A KEGG organism pathway
Organism: Candidatus Protofrankia datiscae (Prokaryotes > Bacteria > Actinomycetota > Protofrankia)
The steps and any description are KEGG's general ones. This genome's genes are matched to them by orthology.

Reactions:
- D-Glucose 1-phosphate => dTDP-glucose. dTTP + D-Glucose 1-phosphate <=> Diphosphate + dTDP-glucose (R02328, EC 2.7.7.24). Catalysed by glucose-1-phosphate thymidylyltransferase: FsymDg_1038.
- dTDP-glucose => dTDP-4-oxo-6-deoxy-D-glucose. dTDP-glucose <=> dTDP-4-oxo-6-deoxy-D-glucose + H2O (R06513, EC 4.2.1.46). Catalysed by dTDP-glucose 4,6-dehydratase: FsymDg_1729, FsymDg_3915.

Name of this pathway: Acarbose and validamycin biosynthesis - Candidatus Protofrankia datiscae
KEGG pathway fsy00525
Class: Metabolism > Biosynthesis of other secondary metabolites
